Asparagine biosynthesis in Sedimentibacter zth1

Genome GCF_017352195.1 (Tissierellia); 1 of 2 orthologous groups present.

- AsnA, Asparagine synthetase A (COG2502; EC 6.3.1.1): JYG23_RS13900 (WP_207238042.1, 335 aa)
Not found in this genome: AsnB (COG0367)
